# Campylobacter concisus P15UCO-S2

Carbohydrate-active enzymes of this genome, by CAZy family (locus or protein name [GenBank protein]).
Taxonomy ID: 199
Lineage: cellular organisms; Bacteria; Pseudomonadati; Campylobacterota; Epsilonproteobacteria; Campylobacterales; Campylobacteraceae; Campylobacter
Glycoside Hydrolases (GH) in 3 proteins; GlycosylTransferases (GT) in 31 proteins; Carbohydrate Esterases (CE) in 1 proteins; Carbohydrate-Binding Modules (CBM) in 1 proteins

GH3 (1): G5B99_05445 [QPI04948.1]
GH23 (1): G5B99_03135 [QPI04509.1]
GH23+CBM50+CBM50 (1): G5B99_03040 [QPI04490.1]
GT2 (4): G5B99_07620 [QPI05341.1]; G5B99_07435 [QPI05307.1]; G5B99_07710 [QPI05358.1]; G5B99_02050 [QPI04309.1]
GT4 (12): G5B99_07425 [QPI05305.1]; G5B99_07410 (PglA) [QPI05302.1]; G5B99_07430 [QPI05306.1]; G5B99_07555 [QPI05328.1]; G5B99_07570 [QPI05331.1]; G5B99_07720 [QPI05360.1]; G5B99_07420 [QPI05304.1]; G5B99_07735 [QPI05363.1]; G5B99_07565 [QPI05330.1]; G5B99_02165 [QPI04329.1]; G5B99_02285 [QPI04350.1]; G5B99_02275 [QPI04348.1]
GT9 (3): G5B99_07700 (WaaC) [QPI05356.1]; G5B99_07715 (RfaQ) [QPI05359.1]; G5B99_02170 (WaaF) [QPI04330.1]
GT19 (1): G5B99_07330 [QPI05286.1]
GT25 (1): G5B99_07440 [QPI05308.1]
GT28 (1): G5B99_05065 (MurG) [QPI04874.1]
GT30 (1): G5B99_04730 [QPI04811.1]
GT51 (2): G5B99_06380 [QPI05111.1]; G5B99_05115 (PbpC) [QPI04884.1]
GT66 (2): G5B99_07450 [QPI05310.1]; G5B99_07415 [QPI05303.1]
GT119 (2): G5B99_02760 [QPI04441.1]; G5B99_05070 [QPI04875.1]
GT121 (2): G5B99_07740 [QPI05364.1]; G5B99_02280 [QPI04349.1]
CE11 (1): G5B99_02480 [QPI04389.1]